One subsystem of EMBL GEMs Streptomyces thermoautotrophicus UBT1, a genome-scale metabolic model of Streptomyces thermoautotrophicus UBT1: 5 reactions and 2 genes.
The model file names no subsystems; reactions are grouped by the subsystem or pathway that their identifiers have in BiGG, VMH, KEGG or MetaCyc, so a group may be only a fragment of its pathway.

reaction | equation | compartment | EC | gene rule | PMID
3-hydroxyacyl-CoA dehydratase (3-hydroxyisobutyryl-CoA) (mitochondria) | H2O + 2-Methylprop-2-enoyl-CoA -> (S)-3-Hydroxyisobutyryl-CoA | cytosol | 4.2.1.17 | - | -
2 Methylprop 2 enoyl CoA  2 Methylbut 2 enoyl CoA | H2O + Trans-2-Methylbut-2-enoyl-CoA <-> (S)-3-Hydroxy-2-methylbutyryl-CoA | cytosol | 4.2.1.17 | WP_066889411.1 | -
3 hydroxyacyl CoA dehydrogenase  2 Methylacetoacetyl CoA | Nicotinamide adenine dinucleotide + (S)-3-Hydroxy-2-methylbutyryl-CoA <-> H+ + Nicotinamide adenine dinucleotide - reduced + 2-Methyl-3-acetoacetyl-CoA | cytosol | 1.1.1.35 | - | -
2-Methylacetyl-CoA thiolase | Coenzyme A + 2-Methyl-3-acetoacetyl-CoA -> Acetyl-CoA + Propanoyl-CoA | cytosol | 2.3.1.9 | WP_066884217.1 | -
2-oxoisovalerate dehydrogenase (acylating; 3-methyl-2-oxopentanoate) | (S)-3-Methyl-2-oxopentanoate + Coenzyme A + Nicotinamide adenine dinucleotide -> CO2 + Nicotinamide adenine dinucleotide - reduced + 2-Methylbutanoyl-CoA | cytosol | 1.2.1.25 | - | -

Genes: WP_066889411.1, WP_066884217.1

Subsystem: Valine, leucine and isoleucine degradation